L-serine biosynthesis in Ostreococcus tauri

Class: Amino-acid biosynthesis. Proteins placed by automatic annotation (unreviewed entries).

Sub-pathway: L-serine from 3-phospho-D-glycerate
Step 2 of 3: phosphoserine transaminase (EC 2.6.1.52). Genes: OT_ostta03g03260 (A0A090M4W8)
  O-phospho-L-serine + 2-oxoglutarate = 3-phosphooxypyruvate + L-glutamate [RHEA:14329]
  4-(phosphooxy)-L-threonine + 2-oxoglutarate = (R)-3-hydroxy-2-oxo-4-phosphooxybutanoate + L-glutamate [RHEA:16573]
